Coenzyme A biosynthesis in Bacteroides nordii CL02T12C05

Class: Cofactor biosynthesis. Proteins placed by automatic annotation (unreviewed entries).

Sub-pathway: CoA from (R)-pantothenate
Step 1 of 5: pantothenate kinase (EC 2.7.1.33). Genes: coaX (HMPREF1068_01436, I9GXP1)
  (R)-pantothenate + ATP = (R)-4'-phosphopantothenate + ADP + H(+) [RHEA:16373]
Step 3 of 5: phosphopantothenoylcysteine decarboxylase (EC 4.1.1.36); phosphopantothenate--cysteine ligase (CTP) (EC 6.3.2.5). Genes: coaBC (HMPREF1068_03536, I9GHB4)
  N-[(R)-4-phosphopantothenoyl]-L-cysteine + H(+) = (R)-4'-phosphopantetheine + CO2 [RHEA:16793]
  (R)-4'-phosphopantothenate + L-cysteine + CTP = N-[(R)-4-phosphopantothenoyl]-L-cysteine + CMP + diphosphate + H(+) [RHEA:19397]
Step 4 of 5: pantetheine-phosphate adenylyltransferase (EC 2.7.7.3). Genes: coaD (HMPREF1068_00179, I9SGZ1)
  (R)-4'-phosphopantetheine + ATP + H(+) = 3'-dephospho-CoA + diphosphate [RHEA:19801]
Step 5 of 5: dephospho-CoA kinase (EC 2.7.1.24). Genes: coaE (HMPREF1068_01624, I8XPS2)
  3'-dephospho-CoA + ATP = ADP + CoA + H(+) [RHEA:18245]
